Organism: Granulosicoccus antarcticus IMCC3135, genome GCF_002215215.1 (Gammaproteobacteria); 9 of 12 orthologous groups of one pathway present.

- AtpA, FoF1-type ATP synthase, alpha subunit (COG0056; EC 7.1.2.2): IMCC3135_RS23160 (WP_088919751.1, 508 aa), IMCC3135_RS33710 (WP_088921584.1, 514 aa)
  ATP + H2O + 4 H(+)(in) = ADP + phosphate + 5 H(+)(out)
- AtpD, FoF1-type ATP synthase, beta subunit (COG0055; EC 7.1.2.2): IMCC3135_RS23125 (WP_088919745.1, 487 aa), IMCC3135_RS33700 (WP_088921582.1, 461 aa)
  ATP + H2O + 4 H(+)(in) = ADP + phosphate + 5 H(+)(out)
- AtpG, FoF1-type ATP synthase, gamma subunit (COG0224; EC 7.1.2.2): IMCC3135_RS23165 (WP_088919752.1, 283 aa), IMCC3135_RS33705 (WP_088921583.1, 287 aa)
  ATP + H2O + 4 H(+)(in) = ADP + phosphate + 5 H(+)(out)
- AtpH, FoF1-type ATP synthase, delta subunit (COG0712; EC 7.1.2.2): IMCC3135_RS33715 (WP_088921585.1, 177 aa)
  ATP + H2O + 4 H(+)(in) = ADP + phosphate + 5 H(+)(out)
- AtpC, FoF1-type ATP synthase, epsilon subunit (COG0355; EC 7.1.2.2): IMCC3135_RS23130 (WP_088919746.1, 136 aa), IMCC3135_RS33695 (WP_088921581.1, 139 aa)
  ATP + H2O + 4 H(+)(in) = ADP + phosphate + 5 H(+)(out)
- AtpB, FoF1-type ATP synthase, membrane subunit a (COG0356; EC 7.1.2.2): IMCC3135_RS23145 (WP_088919748.1, 242 aa), IMCC3135_RS33730 (WP_088921588.1, 280 aa)
  ATP + H2O + 4 H(+)(in) = ADP + phosphate + 5 H(+)(out)
- AtpF, FoF1-type ATP synthase, membrane subunit b or b' (COG0711; EC 7.1.2.2): IMCC3135_RS23155 (WP_088919750.1, 246 aa), IMCC3135_RS33720 (WP_088921586.1, 156 aa)
  ATP + H2O + 4 H(+)(in) = ADP + phosphate + 5 H(+)(out)
- AtpE, FoF1-type ATP synthase, membrane subunit c/Archaeal/vacuolar-type H+-ATPase, subunit K (COG0636; EC 7.1.2.2): IMCC3135_RS23150 (WP_088919749.1, 81 aa), IMCC3135_RS33725 (WP_088921587.1, 85 aa)
  ATP + H2O + 4 H(+)(in) = ADP + phosphate + 5 H(+)(out)
- AtpI, FoF1-type ATP synthase accessory protein AtpI (COG3312; EC 7.1.2.2): IMCC3135_RS33735 (WP_088921589.1, 131 aa)
  ATP + H2O + 4 H(+)(in) = ADP + phosphate + 5 H(+)(out)
Not found in this genome: AtpZ (COG5336), Atp1 (COG5756), AtpR (COG5757)

Pathway or system: FoF1-type ATP synthase.
